Threonine biosynthesis in Rheinheimera mangrovi LHK132

Genome GCF_003990335.1 (Gammaproteobacteria); 3 of 3 orthologous groups present.

- ThrB, Homoserine kinase (COG0083; EC 2.7.1.39): EK374_RS04255 (WP_127020440.1, 310 aa)
  L-homoserine + ATP = O-phospho-L-homoserine + ADP + H(+)
- SrkA, Homoserine kinase (COG2334; EC 2.7.1.39): EK374_RS20175 (WP_127026311.1, 326 aa)
  L-homoserine + ATP = O-phospho-L-homoserine + ADP + H(+)
- ThrC, Threonine synthase (COG0498; EC 4.2.3.1): EK374_RS04260 (WP_127020442.1, 429 aa)
  O-phospho-L-homoserine + H2O = L-threonine + phosphate
